Fatty acid metabolism in Nannospalax galili

Class: Lipid metabolism. Proteins placed by automatic annotation (unreviewed entries).

Member: palmitoyl-CoA hydrolase (EC 3.1.2.2). Genes: Acot7 (A0A8C6RPN7)
  hexadecanoyl-CoA + H2O = hexadecanoate + CoA + H(+) [RHEA:16645]
  tetradecanoyl-CoA + H2O = tetradecanoate + CoA + H(+) [RHEA:40119]
  dodecanoyl-CoA + H2O = dodecanoate + CoA + H(+) [RHEA:30135]
  decanoyl-CoA + H2O = decanoate + CoA + H(+) [RHEA:40059]
  octadecanoyl-CoA + H2O = octadecanoate + CoA + H(+) [RHEA:30139]
  (9Z)-octadecenoyl-CoA + H2O = (9Z)-octadecenoate + CoA + H(+) [RHEA:40139]
  octanoyl-CoA + H2O = octanoate + CoA + H(+) [RHEA:30143]
Member: palmitoyl-CoA hydrolase (EC 3.1.2.2). Genes: Acot7 (A0A8C6RLS3)
  hexadecanoyl-CoA + H2O = hexadecanoate + CoA + H(+) [RHEA:16645]
  tetradecanoyl-CoA + H2O = tetradecanoate + CoA + H(+) [RHEA:40119]
  dodecanoyl-CoA + H2O = dodecanoate + CoA + H(+) [RHEA:30135]
  decanoyl-CoA + H2O = decanoate + CoA + H(+) [RHEA:40059]
  (9Z)-octadecenoyl-CoA + H2O = (9Z)-octadecenoate + CoA + H(+) [RHEA:40139]
  octadecanoyl-CoA + H2O = octadecanoate + CoA + H(+) [RHEA:30139]
  octanoyl-CoA + H2O = octanoate + CoA + H(+) [RHEA:30143]
Member: palmitoyl-CoA hydrolase (EC 3.1.2.2). Genes: Acot11 (A0A8C6QS37)
  hexadecanoyl-CoA + H2O = hexadecanoate + CoA + H(+) [RHEA:16645]
  tetradecanoyl-CoA + H2O = tetradecanoate + CoA + H(+) [RHEA:40119]
  dodecanoyl-CoA + H2O = dodecanoate + CoA + H(+) [RHEA:30135]
  butanoyl-CoA + H2O = butanoate + CoA + H(+) [RHEA:40111]
Member: unspecific monooxygenase (EC 1.14.14.1). Genes: LOC103732440 (A0A8C6QU73), LOC103725848 (A0A8C6RV43), LOC103732443 (A0A8C6WC34)
  an organic molecule + reduced [NADPH--hemoprotein reductase] + O2 = an alcohol + oxidized [NADPH--hemoprotein reductase] + H2O + H(+) [RHEA:17149]
  (5Z,8Z,11Z,14Z,17Z)-eicosapentaenoate + reduced [NADPH--hemoprotein reductase] + O2 = 19-hydroxy-(5Z,8Z,11Z,14Z,17Z)-eicosapentaenoate + oxidized [NADPH--hemoprotein reductase] + H2O + H(+) [RHEA:39787]
  (5Z,8Z,11Z)-eicosatrienoate + reduced [NADPH--hemoprotein reductase] + O2 = 19-hydroxy-(5Z,8Z,11Z)-eicosatrienoate + oxidized [NADPH--hemoprotein reductase] + H2O + H(+) [RHEA:50076]
  dodecanoate + reduced [NADPH--hemoprotein reductase] + O2 = 11-hydroxydodecanoate + oxidized [NADPH--hemoprotein reductase] + H2O + H(+) [RHEA:39751]
  (4Z,7Z,10Z,13Z,16Z,19Z)-docosahexaenoate + reduced [NADPH--hemoprotein reductase] + O2 = 21-hydroxy-(4Z,7Z,10Z,13Z,16Z,19Z)-docosahexaenoate + oxidized [NADPH--hemoprotein reductase] + H2O + H(+) [RHEA:50088]
  tetradecanoate + reduced [NADPH--hemoprotein reductase] + O2 = 13-hydroxytetradecanoate + oxidized [NADPH--hemoprotein reductase] + H2O + H(+) [RHEA:50096]
Member: acetyl-CoA hydrolase (EC 3.1.2.1). Genes: Acot12 (A0A8C6QMT3)
  butanoyl-CoA + H2O = butanoate + CoA + H(+) [RHEA:40111]
  hexanoyl-CoA + H2O = hexanoate + CoA + H(+) [RHEA:40115]
  acetyl-CoA + H2O = acetate + CoA + H(+) [RHEA:20289]
Other members. Genes: LOC103735785 (A0A8C6QZE9)
